Organism: Aquimixticola soesokkakensis. Proteins placed by automatic annotation (unreviewed entries).

Sub-pathway: 5-phospho-alpha-D-ribose 1-diphosphate from D-ribose 5-phosphate (route I)
Step 1 of 1: ribose-phosphate diphosphokinase (EC 2.7.6.1). Genes: prs (AQS8620_00523, A0A1Y5RQR0)
  D-ribose 5-phosphate + ATP = 5-phospho-alpha-D-ribose 1-diphosphate + AMP + H(+) [RHEA:15609]

Not placed at a step:
Member: phosphopentomutase (EC 5.4.2.7). Genes: deoB (AQS8620_03149, A0A1Y5TQJ8)
  alpha-D-ribose 1-phosphate = D-ribose 5-phosphate [RHEA:18793]
  2-deoxy-alpha-D-ribose 1-phosphate = 2-deoxy-D-ribose 5-phosphate [RHEA:27658]

Pathway: 5-phospho-alpha-D-ribose 1-diphosphate biosynthesis (metabolic intermediate biosynthesis) in Aquimixticola soesokkakensis.
